Pathway: Valine, leucine and isoleucine degradation - Methanolacinia petrolearia
KEGG pathway mpi00280
Organism: Methanolacinia petrolearia (Prokaryotes > Archaea > Methanobacteriota > Methanolacinia)
The steps and any description are KEGG's general ones. This genome's genes are matched to them by orthology.
Class: Metabolism > Amino acid metabolism

## Reactions
* L-Leucine <=> 4-Methyl-2-oxopentanoate. L-Leucine + 2-Oxoglutarate <=> 4-Methyl-2-oxopentanoate + L-Glutamate (R01090, EC 2.6.1.42). Catalysed by branched-chain amino acid aminotransferase: Mpet_1004.
* Enzyme N6-(dihydrolipoyl)lysine => Enzyme N6-(lipoyl)lysine. Enzyme N6-(dihydrolipoyl)lysine + NAD+ <=> Enzyme N6-(lipoyl)lysine + NADH + H+ (R07618, EC 1.8.1.4). Catalysed by dihydrolipoyl dehydrogenase: Mpet_2599.
* Acetyl-CoA <=> Acetoacetyl-CoA. 2 Acetyl-CoA <=> CoA + Acetoacetyl-CoA (R00238, EC 2.3.1.9). Catalysed by acetyl-CoA C-acetyltransferase: Mpet_0551.
* Acetyl-CoA + Acetoacetyl-CoA => (S)-3-Hydroxy-3-methylglutaryl-CoA. (S)-3-Hydroxy-3-methylglutaryl-CoA + CoA <=> Acetyl-CoA + H2O + Acetoacetyl-CoA (R01978, EC 2.3.3.10). Catalysed by hydroxymethylglutaryl-CoA synthase: Mpet_0552.
* L-Valine <=> 3-Methyl-2-oxobutanoic acid. L-Valine + 2-Oxoglutarate <=> 3-Methyl-2-oxobutanoic acid + L-Glutamate (R01214, EC 2.6.1.42). Catalysed by branched-chain amino acid aminotransferase: Mpet_1004.
* L-Isoleucine <=> (S)-3-Methyl-2-oxopentanoic acid. L-Isoleucine + 2-Oxoglutarate <=> (S)-3-Methyl-2-oxopentanoic acid + L-Glutamate (R02199, EC 2.6.1.42). Catalysed by branched-chain amino acid aminotransferase: Mpet_1004.
